Organism: Candidatus Tenderia electrophaga, genome GCA_001447805.1 (Gammaproteobacteria); 2 of 5 orthologous groups of one pathway present.

- XapA, Purine nucleoside phosphorylase (COG0005; EC 2.4.2.1): Tel_08760 (ALP53237.1, 246 aa)
  (1) a purine D-ribonucleoside + phosphate = a purine nucleobase + alpha-D-ribose 1-phosphate. (2) a purine 2'-deoxy-D-ribonucleoside + phosphate = a purine nucleobase + 2-deoxy-alpha-D-ribose 1-phosphate
- HptA, Hypoxanthine-guanine phosphoribosyltransferase (COG0634; EC 2.4.2.8): Tel_08755 (ALP54794.1, 184 aa)
  IMP + diphosphate = hypoxanthine + 5-phospho-alpha-D-ribose 1-diphosphate
Not found in this genome: DeoD (COG0813), Apt (COG0503), Hpt1 (COG2236)

Pathway or system: Purine salvage.
